Na+-translocating NADH dehydrogenase in Lysobacter enzymogenes M497-1

Genome GCF_002355975.1 (Gammaproteobacteria); 1 of 7 orthologous groups present.

- NqrF, Na+-transporting NADH:ubiquinone oxidoreductase, subunit NqrF (COG2871; EC 7.2.1.1): LEN_RS12235 (WP_172437228.1, 605 aa)
Not found in this genome: NqrA (COG1726), NqrB (COG1805), NqrC (COG2869), NqrD (COG1347), NqrE (COG2209), NqrM (COG2991)
